monolignol glucosides biosynthesis

Organism: Zea mays CML103
Source: MaizeGDB_E2P2_CML103 E2P2 pathway table (computationally predicted pathway/genome database)

Reaction steps:
1. UDP-α-D-glucose + dihydroconiferyl alcohol => H+ + dihydroconiferyl alcohol glucoside + UDP (EC 2.4.1; RXN-95)
   no enzyme is linked to this step in the database
2. UDP-α-D-glucose + sinapaldehyde => H+ + sinapaldehyde glucoside + UDP (EC 2.4.1; RXN-92)
   no enzyme is linked to this step in the database
3. UDP-α-D-glucose + coniferaldehyde => H+ + coniferaldehyde glucoside + UDP (EC 2.4.1; RXN-91)
   no enzyme is linked to this step in the database
4. UDP-α-D-glucose + sinapyl alcohol => H+ + syringin + UDP (EC 2.4.1.111; RXN-90)
   enzyme: coniferyl-alcohol glucosyltransferase, encoded by Zm00021ab057520, Zm00021ab160910, Zm00021ab359370, Zm00021ab406720

Genes (4): Zm00021ab057520, Zm00021ab160910, Zm00021ab359370, Zm00021ab406720

Identifier: PWY-83
Pathway class: Lignin Biosynthesis; Metabolic Clusters
Evidence in the reference record: author statement, experimental
References: PMID 11042211, 10973093, 5593877, 4731963, 11430981, 10853, 6210530, 15907484, 11430982, 9211851

Summary (from the reference record of this pathway):
General background: In terms of both frequency and magnitude of plant biomass accumulation, the transfer of the glycosyl moiety is one of the most important biochemical reactions known. Two-thirds of the biosphere`s carbon existing as carbohydrates is due to this kind of reaction. Transfer of the glycosyl moiety from sugar nucleotides to a large number and molecular diversity of acceptors is catalyzed by glycosyltransferases. Glucosyltransferases as one subclass of glycosyltransferases are involved in the glucosylation of a broad variety of secondary plant metabolites, amongst them monolignols involved in the metabolic sequence of lignin biosynthesis. Modifying enzymes such as the multigene family of glucosyltransferases contribute to the plasticity of metabolism where corresponding products are either involved in a particular biosynthetic route or may act as gateways into different metabolic pathways [PMID 11042211] [PMID 10973093]. The presence and significance to lignification of glucosylated cinnamyl alcohols in the cambium of woody plants were emphasized several decades ago by Freudenberg [PMID 5593877]. Although glucosyltransferases in general may cover a broad substrate spectrum it has been demonstrated that certain glucosyltransferases exhibit a rather strict specificity towards their substrates [PMID 4731963] [PMID 11430981] [PMID 15907484]. About the pathway: The most prominent monolignol glucoside accumulating in a variety of plants is the 4-O-β-D-glucopyranoside of trans-coniferyl alcohol, i.e. coniferin (coniferin metabolism). The enzyme catalyzing the formation of coniferin has been purified from different plant sources [PMID 10853] and appears to be most active in developing xylem of gymnosperms [PMID 6210530] [PMID 11430981]. The UDPG:coniferyl alcohol glucosyltransferase (CAGT) also glucosylates sinapyl alcohol with high efficiency in pine cambium and cell cultures of Forsythia and Rosa spec. [PMID 10853]. In addition, coniferyl and sinapyl aldehydes have been converted with comparable catalytic efficiency [PMID 6210530] [PMID 11430981] [PMID 10853]. Recent investigation of the multigene family encoding enzymes conjugating lignin monomers in Arabidopsis thaliana [PMID 15907484] revealed a single gene expressing a CAGT highly specific for coniferyl and sinapyl aldehydes. The recombinant expressed enzyme significantly differs from the other members of this gene family with regard to substrate preference as they specifically encode enzymes for the glucosylation of the monolignol alcohols. These findings confirm the long assumed incorporation of aldehydic components into lignin because the phloroglucinol-HCl lignin specific dye reaction depends on the presence of aldehyde groups. Additionally, it has been demonstrated that dihydroconiferyl alcohol, a monomer isolated from developing xylem of Pinus contorta but usually not regarded as an important component of the lignin biosynthetic pathway had also been converted into the 4-O-β-D-glucopyranoside[PMID 11430981]. Moreover, the catalytic activity for the formation of dihydroconiferyl alcohol has been found in the microsomal fraction of developing pine xylem [PMID 11430982]. In addition, this rare monolignol has been determined as a major component in lignin of a mutant loblolly pine accounting for around 30% per unit [PMID 9211851] emphasizing the metabolic plasticity of monomeric components involved in lignin biosynthesis.
